L-tryptophan biosynthesis in Solitalea koreensis

Class: Amino-acid biosynthesis. Proteins placed by automatic annotation (unreviewed entries).

Sub-pathway: L-tryptophan from chorismate
Step 2 of 5: anthranilate phosphoribosyltransferase (EC 2.4.2.18). Genes: trpD (SAMN06265350_102433, A0A521BQD5)
  N-(5-phospho-beta-D-ribosyl)anthranilate + diphosphate = 5-phospho-alpha-D-ribose 1-diphosphate + anthranilate [RHEA:11768]
Step 3 of 5: phosphoribosylanthranilate isomerase (EC 5.3.1.24). Genes: trpF (SAMN06265350_102432, A0A521BQA8)
  N-(5-phospho-beta-D-ribosyl)anthranilate = 1-(2-carboxyphenylamino)-1-deoxy-D-ribulose 5-phosphate [RHEA:21540]
Step 4 of 5: indole-3-glycerol-phosphate synthase (EC 4.1.1.48). Genes: trpC (SAMN06265350_10487, A0A521CKQ1)
  1-(2-carboxyphenylamino)-1-deoxy-D-ribulose 5-phosphate + H(+) = (1S,2R)-1-C-(indol-3-yl)glycerol 3-phosphate + CO2 + H2O [RHEA:23476]
Step 5 of 5: tryptophan synthase (EC 4.2.1.20). Genes: trpA (SAMN06265350_102430, A0A521BQB5), trpB (SAMN06265350_102431, A0A521BRJ4)
  (1S,2R)-1-C-(indol-3-yl)glycerol 3-phosphate + L-serine = D-glyceraldehyde 3-phosphate + L-tryptophan + H2O [RHEA:10532]
